Leptotrichia sp. oral taxon 498 F0590

Carbohydrate-active enzymes of this genome, by CAZy family (locus or protein name [GenBank protein]).
Taxonomy ID: 712368
Lineage: cellular organisms; Bacteria; Fusobacteriati; Fusobacteriota; Fusobacteriia; Fusobacteriales; Leptotrichiaceae; Leptotrichia; unclassified Leptotrichia
Glycoside Hydrolases (GH) in 19 proteins; GlycosylTransferases (GT) in 27 proteins; Polysaccharide Lyases (PL) in 1 proteins; Carbohydrate Esterases (CE) in 3 proteins

GH1
  BCB68_03665 [ASQ48137.1]
  BCB68_02655 [ASQ47966.1]
GH4
  BCB68_08285 [ASQ48929.1]
  BCB68_02360 [ASQ47911.1]
GH13
  BCB68_06425 [ASQ48588.1]
  BCB68_04910 [ASQ48328.1]
  BCB68_08290 [ASQ48930.1]
  BCB68_04395 [ASQ48237.1]
GH16
  BCB68_03560 [ASQ49331.1]
GH25
  BCB68_04745 [ASQ48295.1]
GH32
  BCB68_06950 [ASQ48683.1]
GH39
  BCB68_00125 (fragment) [ASQ47518.1]
GH57
  BCB68_01835 [ASQ47819.1]
GH77
  BCB68_08265 [ASQ48925.1]
GH108
  BCB68_07370 [ASQ48762.1]
  BCB68_01675 [ASQ49306.1]
  BCB68_05470 [ASQ48428.1]
GH135
  BCB68_01850 [ASQ47822.1]
GH170
  BCB68_02340 [ASQ47907.1]
GT2
  BCB68_03490 [ASQ49329.1]
  BCB68_03890 [ASQ48167.1]
  BCB68_03505 [ASQ48109.1]
  BCB68_09840 [ASQ49195.1]
  BCB68_05720 [ASQ48467.1]
  BCB68_03460 [ASQ48102.1]
GT2+GT2
  BCB68_03180 [ASQ48054.1]
GT4
  BCB68_03195 [ASQ48057.1]
  BCB68_03755 [ASQ48150.1]
  BCB68_03750 [ASQ48149.1]
GT5
  BCB68_06895 [ASQ48672.1]
GT9
  BCB68_03185 [ASQ48055.1]
  BCB68_03355 [ASQ48082.1]
  BCB68_03215 [ASQ48060.1]
GT19
  BCB68_09270 [ASQ49097.1]
GT28
  BCB68_03065 [ASQ48035.1]
GT30
  BCB68_07630 [ASQ48808.1]
GT32
  BCB68_09600 [ASQ49419.1]
  BCB68_03200 [ASQ49325.1]
GT35
  BCB68_04935 [ASQ48333.1]
GT51
  BCB68_09315 [ASQ49106.1]
GT111
  BCB68_03465 (fragment) [ASQ48103.1]
GT119
  BCB68_00065 [ASQ47508.1]
  BCB68_03070 [ASQ49323.1]
GT121
  BCB68_03205 [ASQ48058.1]
GTnc
  BCB68_03190 [ASQ48056.1]
  BCB68_03210 [ASQ48059.1]
PL1
  BCB68_05825 [ASQ48484.1]
CE4
  BCB68_01375 [ASQ47733.1]
CE9
  BCB68_08150 [ASQ48902.1]
CE11
  BCB68_09290 [ASQ49101.1]